Glycerolipid metabolism in Leuconostoc gasicomitatum LMG 18811
Subsystem of KBase model GCF_000196855.1, a genome-scale metabolic model of Leuconostoc gasicomitatum LMG 18811. It holds 3 reactions and 5 genes.
The model file names no subsystems; reactions are grouped by the subsystem or pathway that their identifiers have in BiGG, VMH, KEGG or MetaCyc, so a group may be only a fragment of its pathway.

- NAD + Glycerol <-> NADH + H+ + Glycerone in the cytosol. glycerol:NAD+ 2-oxidoreductase (EC 1.1.1.6), encoded by LEGAS_RS02330. KEGG R01034.
- NAD + Glycerol <-> NADH + H+ + D-Glyceraldehyde in the cytosol. Glycerol:NAD+ oxidoreductase (EC 1.1.1.-, 1.1.1.1, 1.1.1.21), encoded by adhP [LEGAS_RS01410] and adhE [LEGAS_RS01070] and LEGAS_RS00705. KEGG R01036.
- H2O + NAD + D-Glyceraldehyde -> NADH + 2 H+ + Glycerate in the cytosol. D-Glyceraldehyde:NAD+ oxidoreductase (EC 1.2.1.3), encoded by LEGAS_RS04760. KEGG R01752.